Galactose metabolism in Mesobacillus boroniphilus JCM 21738

Class: Carbohydrate metabolism. Proteins placed by automatic annotation (unreviewed entries).

Member: UDP-glucose 4-epimerase (EC 5.1.3.2). Genes: JCM21738_865 (W4RJW4)
  UDP-alpha-D-glucose = UDP-alpha-D-galactose [RHEA:22168]
